Regulon: Lj0g3v0326259 targets (part 1 of 2)
Species: Lotus japonicus
Database: PlantRegMap
Method: promoter motif matches that lie in conserved elements or pass the FunTFBS conservation filter

Targets with a functional binding site (FunTFBS) (1123):
Lj0g3v0294259 Lj0g3v0324869 Lj1g3v3668850 Lj5g3v0855840 Lj1g3v2633980 Lj0g3v0008449 Lj1g3v1374540 Lj0g3v0226689 Lj6g3v2274320 Lj1g3v4435500 Lj5g3v2302690 Lj0g3v0288419 Lj6g3v1126330 Lj0g3v0050509 Lj6g3v1421120 Lj0g3v0149829 Lj0g3v0249419 Lj0g3v0116459 Lj4g3v2785790 Lj4g3v1512580 Lj0g3v0111729 Lj0g3v0242939 Lj0g3v0048149 Lj1g3v2093230 Lj4g3v0758020
Lj5g3v1875180 Lj5g3v0529050 Lj2g3v2277510 Lj3g3v1113170 Lj4g3v1073620 Lj0g3v0059809 Lj2g3v0777000 Lj0g3v0193569 Lj1g3v2093220 Lj3g3v1294580 Lj3g3v2330860 Lj4g3v2819910 Lj2g3v2017600 Lj0g3v0219069 Lj1g3v2977040 Lj0g3v0044559 Lj4g3v0177640 Lj1g3v4955140 Lj5g3v0108350 Lj1g3v3329000 Lj1g3v0984280 Lj5g3v0465990 Lj0g3v0301149 Lj1g3v0841460 Lj0g3v0324749
Lj2g3v0435560 Lj1g3v0841490 Lj2g3v1292160 Lj0g3v0250139 Lj0g3v0325069 Lj2g3v1468600 Lj0g3v0358809 Lj1g3v0263090 Lj5g3v1955630 Lj0g3v0325969 Lj0g3v0281969 Lj0g3v0135229 Lj2g3v3007440 Lj0g3v0247809 Lj1g3v0465570 Lj0g3v0263429 Lj0g3v0050489 Lj6g3v2207000 Lj1g3v2624820 Lj0g3v0278429 Lj1g3v5062640 Lj1g3v2634030 Ljmitog3v0000140 Lj0g3v0190249 Lj0g3v0243689
Lj5g3v1955660 Lj3g3v0421660 Lj1g3v4012900 Lj4g3v2604330 Lj2g3v2089510 Lj3g3v1855650 Lj0g3v0316189 Lj3g3v0797320 Lj0g3v0085609 Lj3g3v1059130 Lj2g3v1034720 Lj2g3v1647670 Lj0g3v0255669 Lj1g3v2897300 Lj1g3v2953490 Lj2g3v1467990 Lj0g3v0158859 Lj0g3v0267919 Lj3g3v1378300 Lj2g3v1068940 Lj1g3v4753110 Lj4g3v0483830 Lj0g3v0258559 Lj6g3v1077590 Lj0g3v0237939
Lj0g3v0157829 Lj2g3v2339470 Lj5g3v2113580 Lj4g3v0485380 Lj0g3v0027019 Lj1g3v0052410 Lj1g3v0131280 Lj5g3v0769360 Lj1g3v5060680 Lj6g3v1559310 Lj6g3v0000190 Lj0g3v0133689 Lj4g3v1539380 Lj2g3v2003020 Lj5g3v0279300 Lj6g3v2017640 Lj1g3v2580610 Lj1g3v2313130 Lj0g3v0083799 Lj4g3v0286220 Lj0g3v0258069 Lj6g3v0927360 Lj0g3v0018659 Lj1g3v2977060 Lj4g3v2376220
Lj0g3v0337029 Lj0g3v0068149 Lj0g3v0091689 Lj1g3v0128870 Lj3g3v3752320 Lj2g3v0603060 Lj0g3v0198049 Lj0g3v0078259 Lj0g3v0201929 Lj5g3v0747200 Lj0g3v0259939 Lj4g3v1774720 Lj0g3v0003759 Lj3g3v1541250 Lj0g3v0191999 Lj3g3v3513670 Lj1g3v1732290 Lj1g3v0526680 Lj3g3v3579380 Lj0g3v0068349 Lj1g3v2952250 Lj5g3v0122060 Lj5g3v2111990 Lj0g3v0174579 Lj2g3v0345100
Lj0g3v0085399 Lj2g3v1068360 Lj2g3v1467970 Lj6g3v1318420 Lj0g3v0188649 Lj0g3v0227639 Lj6g3v1333240 Lj3g3v0549630 Lj4g3v0120320 Lj0g3v0273729 Lj1g3v1821110 Lj6g3v1088880 Lj2g3v2183320 Lj6g3v0927020 Lj0g3v0188669 Lj3g3v2661230 Lj1g3v2063060 Lj0g3v0210149 Lj0g3v0360129 Lj2g3v0059410 Lj2g3v0345080 Lj1g3v1732340 Lj4g3v1936610 Lj3g3v1403830 Lj2g3v1643230
Lj4g3v0732800 Lj6g3v0096470 Lj0g3v0303149 Lj1g3v2299660 Lj1g3v2977100 Lj5g3v2045140 Lj0g3v0041639 Lj0g3v0192019 Lj1g3v0162590 Lj1g3v1183370 Lj0g3v0083789 Lj6g3v2259920 Lj0g3v0060109 Lj4g3v1288480 Lj0g3v0167069 Lj4g3v0462440 Lj6g3v1412640 Lj0g3v0168799 Lj5g3v0309000 Lj3g3v2341040 Lj4g3v0254340 Lj3g3v0932390 Lj0g3v0187929 Lj1g3v0014470 Lj0g3v0255269
Lj0g3v0174859 Lj0g3v0156999 Lj3g3v1855490 Lj2g3v1659660 Lj2g3v0264030 Lj5g3v0642840 Lj1g3v1090990 Lj0g3v0070959 Lj1g3v2809310 Lj4g3v0286070 Lj0g3v0079429 Lj3g3v2661220 Lj0g3v0339629 Lj0g3v0156599 Lj0g3v0226339 Lj2g3v3133950 Lj1g3v4753140 Lj2g3v1509450 Lj6g3v0014530 Lj1g3v1525880 Lj0g3v0120669 Lj1g3v0984580 Lj1g3v2315350 Lj1g3v3330570 Lj6g3v1786690
Lj5g3v0670630 Lj2g3v0634980 Lj3g3v2987120 Lj0g3v0329859 Lj4g3v0575250 Lj0g3v0274599 Lj2g3v1450690 Lj1g3v3975820 Lj1g3v3182440 Lj0g3v0195429 Lj1g3v4453640 Lj0g3v0294939 Lj0g3v0039979 Lj0g3v0094819 Lj0g3v0084469 Lj1g3v4753100 Lj0g3v0317879 Lj5g3v2302790 Lj6g3v1468270 Lj0g3v0024729 Lj0g3v0337039 Lj1g3v0052220 Lj3g3v2809290 Lj0g3v0240999 Lj1g3v0465560
Lj0g3v0271889 Lj4g3v1235950 Lj1g3v2267230 Lj2g3v0487980 Lj1g3v1782120 Lj1g3v0250080 Lj0g3v0180469 Lj3g3v0396030 Lj1g3v4830270 Lj0g3v0205989 Lj6g3v1077600 Lj0g3v0187649 Lj1g3v0913120 Lj0g3v0267889 Lj4g3v1037680 Lj0g3v0050519 Lj2g3v0635700 Lj0g3v0040679 Lj6g3v1812040 Lj0g3v0317359 Lj3g3v2707710 Lj0g3v0192169 Lj6g3v2006690 Lj6g3v1915750 Lj4g3v2267490
Lj3g3v2341070 Lj0g3v0141739 Lj3g3v0821500 Lj5g3v2183840 Lj0g3v0275649 Lj4g3v0484000 Lj1g3v1442420 Lj2g3v0717080 Lj5g3v0855870 Lj1g3v3381160 Lj2g3v3224390 Lj1g3v4864210 Lj1g3v2611540 Lj0g3v0310919 Lj0g3v0086519 Lj0g3v0290739 Lj3g3v2341020 Lj5g3v1206580 Lj1g3v3330640 Lj5g3v0627070 Lj2g3v3163980 Lj3g3v1297370 Lj3g3v2388660 Lj1g3v4764230 Lj2g3v0795770
Lj6g3v0521560 Lj4g3v2580370 Lj1g3v4154930 Lj0g3v0329499 Lj0g3v0203899 Lj1g3v2298630 Lj5g3v2302540 Lj1g3v0052310 Lj0g3v0225749 Lj1g3v1584670 Lj0g3v0172219 Lj5g3v0529100 Lj1g3v0948520 Lj3g3v1297280 Lj0g3v0189389 Lj4g3v2655240 Lj0g3v0107519 Lj3g3v0397110 Lj3g3v1981280 Lj0g3v0180569 Lj0g3v0027049 Lj4g3v0620270 Lj0g3v0253929 Lj5g3v1867760 Lj1g3v3556870
Lj0g3v0103769 Lj4g3v2020470 Lj3g3v2576670 Lj1g3v4753130 Lj0g3v0021179 Lj0g3v0325379 Lj1g3v4863100 Lj5g3v2292620 Lj2g3v3319020 Lj5g3v1727060 Lj1g3v3933510 Lj6g3v1693590 Lj3g3v3557060 Lj6g3v2115770 Lj1g3v2953480 Lj6g3v0728950 Lj5g3v2099720 Lj1g3v2536130 Lj0g3v0135579 Lj6g3v1333090 Lj0g3v0063069 Lj0g3v0267039 Lj5g3v1177020 Lj1g3v1290440 Lj0g3v0340649
Lj0g3v0317369 Lj3g3v3752330 Lj4g3v2501660 Lj1g3v2938530 Lj0g3v0342059 Lj5g3v1145210 Lj6g3v0647410 Lj6g3v1315120 Lj2g3v1645520 Lj0g3v0187639 Lj1g3v0749140 Lj0g3v0073979 Lj0g3v0362389 Lj4g3v2754280 Lj4g3v0934570 Lj1g3v2977050 Lj2g3v3007450 Lj6g3v0740000 Lj2g3v2878320 Lj0g3v0075449 Lj6g3v0597010 Lj1g3v4025050 Lj1g3v4692820 Lj0g3v0124949 Lj0g3v0098709
Lj0g3v0327959 Lj5g3v0110910 Lj0g3v0236819 Lj2g3v0345130 Lj2g3v1670850 Lj3g3v0766100 Lj4g3v0485880 Lj3g3v2995700 Lj1g3v3329950 Lj2g3v1068710 Lj4g3v2742850 Lj0g3v0284209 Lj3g3v0797310 Lj0g3v0312329 Lj0g3v0139479 Lj0g3v0098749 Lj0g3v0096009 Lj6g3v0216950 Lj0g3v0226279 Lj2g3v1984720 Lj2g3v3073990 Lj3g3v1955710 Lj4g3v0120340 Lj3g3v0424070 Lj2g3v1648070
Lj0g3v0154589 Lj0g3v0323349 Lj2g3v2136060 Lj4g3v0484050 Lj1g3v1079500 Lj0g3v0123139 Lj0g3v0307379 Lj0g3v0192839 Lj0g3v0351649 Lj5g3v0109830 Lj1g3v3904430 Lj0g3v0265899 Lj4g3v1062170 Lj3g3v3240010.2 Lj5g3v1062400 Lj1g3v3053720 Lj1g3v2809420 Lj1g3v2534870 Lj0g3v0069759 Lj0g3v0319159 Lj1g3v2313140 Lj0g3v0060219 Lj5g3v2302620 Lj0g3v0005659 Lj5g3v1402640
Lj4g3v0070820 Lj0g3v0338769 Lj6g3v1752930 Lj2g3v1034740 Lj5g3v0975480 Lj0g3v0345479 Lj3g3v0428650 Lj1g3v2952240 Lj1g3v3542660 Lj5g3v1174300 Lj0g3v0081929 Lj4g3v0336130 Lj0g3v0038309 Lj5g3v2179950 Lj4g3v0244060 Lj4g3v1843650 Lj2g3v3261220 Ljmitog3v0000680 Lj0g3v0334279 Lj6g3v1880150 Lj0g3v0098739 Lj5g3v1207990 Lj6g3v1018460 Lj3g3v0755670 Lj0g3v0060229
Lj0g3v0251979 Lj6g3v1104930 Lj1g3v1788160 Lj2g3v1670860 Lj6g3v1007910 Lj1g3v0037790 Lj3g3v2454410 Lj0g3v0339159 Lj3g3v0662800 Lj6g3v0927120 Lj0g3v0109489 Lj0g3v0178369 Lj4g3v0473170 Lj5g3v1999060 Lj0g3v0273759 Lj2g3v0332800 Lj5g3v2166240 Lj2g3v0690150 Lj0g3v0186069 Lj0g3v0006089 Lj2g3v1022270 Lj4g3v2286030 Lj6g3v1018320 Lj1g3v4516280 Lj3g3v1393790
Lj1g3v3330620 Lj6g3v1513750 Lj3g3v0797560 Lj4g3v0073840 Lj6g3v2245590 Lj0g3v0269309 Lj1g3v4591040 Lj1g3v3596030 Lj5g3v0769350 Lj5g3v0855830 Lj5g3v0746940 Lj0g3v0352179 Lj0g3v0283489 Lj0g3v0316519 Lj1g3v2611620 Lj0g3v0102679 Lj0g3v0024839 Lj1g3v4753250 Lj4g3v0073560 Lj0g3v0325049 Lj5g3v1955790 Lj0g3v0339299 Lj1g3v0052380 Lj0g3v0361379 Lj0g3v0145489
Lj0g3v0106379 Lj1g3v2095690 Lj0g3v0038149 Lj0g3v0348539 Lj0g3v0254329 Lj0g3v0228779 Lj3g3v0381750 Lj1g3v2741270 Lj0g3v0021329 Lj0g3v0081749 Lj3g3v3085950 Lj0g3v0081509 Lj2g3v1863510 Lj1g3v5020930 Lj3g3v3486850 Lj0g3v0060729 Lj3g3v2388670 Lj2g3v1068930 Lj3g3v1312770 Lj1g3v4554470 Lj0g3v0355189 Lj0g3v0347029 Lj2g3v0360380 Lj0g3v0330249 Lj0g3v0226879
Lj2g3v0743200 Lj1g3v3330490 Lj5g3v0841220 Lj0g3v0308289 Lj0g3v0194449 Lj5g3v1003520 Lj0g3v0348759 Lj6g3v0216960 Lj5g3v0615370 Lj2g3v2574460 Lj0g3v0027039 Lj1g3v3182260 Lj0g3v0024759 Lj0g3v0036239 Lj0g3v0110389 Lj0g3v0247349 Lj6g3v1693870 Lj5g3v0529090 Lj5g3v0615880 Lj3g3v3085520 Lj4g3v1425350 Lj0g3v0077359 Lj5g3v1955100 Lj6g3v0819030 Lj5g3v1875190
Lj4g3v3115030 Lj0g3v0118259 Lj6g3v0647420 Lj4g3v0575370 Lj5g3v1793540 Lj1g3v0116390 Lj1g3v3384680 Lj1g3v4551140 Lj0g3v0075429 Lj5g3v1699050 Lj0g3v0322289 Lj0g3v0190759 Lj2g3v1863520 Lj1g3v0913240 Lj0g3v0002849 Lj3g3v0129360 Lj1g3v4434350 Lj0g3v0092209 Lj0g3v0321889 Lj1g3v3943550 Lj0g3v0048079 Lj2g3v1455370 Lj1g3v5034530 Lj0g3v0306019 Lj5g3v0539810
Lj2g3v1647850 Lj1g3v3354460 Lj4g3v0336470 Lj0g3v0059819 Lj5g3v0875400 Lj6g3v2040870 Lj4g3v1539390 Lj0g3v0279449 Lj3g3v2576230 Lj0g3v0189399 Lj2g3v3007350 Lj0g3v0064119 Lj0g3v0361359 Lj0g3v0215649 Lj0g3v0205799.4 Lj2g3v0690070 Lj5g3v1131900 Lj3g3v1603940 Lj2g3v0635710 Lj1g3v3477190 Lj6g3v0056730 Lj0g3v0326479 Lj0g3v0170929 Lj0g3v0341049.3 Lj0g3v0307389
Lj0g3v0305379 Lj0g3v0211729 Lj6g3v1050170 Lj0g3v0240799 Lj0g3v0345899 Lj2g3v3072960 Lj2g3v2001950 Lj5g3v0657140 Lj0g3v0326849 Lj0g3v0354269 Lj0g3v0100669 Lj0g3v0075439 Lj6g3v1589750 Lj2g3v1182810 Lj0g3v0007549 Lj3g3v0460930 Lj0g3v0298509 Lj5g3v0529080 Lj0g3v0200339 Lj5g3v1207750 Lj4g3v0620560 Lj5g3v1208470 Lj0g3v0110379 Lj3g3v3374680 Lj0g3v0325159
Lj3g3v0663810 Lj1g3v4251220 Lj4g3v0120060 Lj6g3v0434000 Lj0g3v0186969 Lj1g3v4156000 Lj2g3v2351540 Lj4g3v0654220 Lj0g3v0310439 Lj0g3v0294159 Lj0g3v0267879 Lj5g3v2045880 Lj5g3v0712340 Lj0g3v0208489 Lj5g3v0855860 Lj2g3v2758910 Lj3g3v1075010 Lj5g3v1001970 Lj0g3v0342549 Lj0g3v0009749 Lj5g3v0657130 Lj1g3v2393280 Lj4g3v1790230 Lj0g3v0164029 Lj6g3v0183680
Lj0g3v0210889 Lj3g3v2247170 Lj5g3v1955840 Lj5g3v0197000 Lj2g3v0345140 Lj3g3v1101670 Lj4g3v1897700 Lj4g3v1748320 Lj5g3v2111980 Lj1g3v3716310 Lj5g3v1175620 Lj4g3v0669580 Lj0g3v0226349 Lj2g3v2833020 Lj3g3v0642530 Lj0g3v0070949 Lj4g3v2860550 Lj0g3v0285709 Lj0g3v0232129 Lj2g3v0550000 Lj1g3v0913220 Lj2g3v0981480 Lj2g3v0027960 Lj3g3v1541350 Lj1g3v0626400
Lj6g3v1239510 Lj0g3v0215679 Lj0g3v0078539 Lj2g3v1022860 Lj0g3v0048799 Lj5g3v1999160 Lj0g3v0240219 Lj0g3v0088629 Lj0g3v0034479 Lj4g3v1037620 Lj4g3v1154260 Lj0g3v0190269 Lj2g3v1989240 Lj3g3v1541280 Lj4g3v0483990 Lj5g3v1701520 Lj1g3v4565160 Lj1g3v1786000 Lj2g3v0855390 Lj2g3v3319030 Lj1g3v1821120 Lj5g3v1131910 Lj2g3v2905030 Lj0g3v0285809 Lj5g3v1145220
Lj0g3v0173009 Lj1g3v4516170 Lj4g3v0071010 Lj4g3v2139650 Lj2g3v1455130 Lj0g3v0123969 Lj5g3v0196890 Lj3g3v2564450 Lj0g3v0092809 Lj3g3v0460950 Lj1g3v2608030 Lj0g3v0168629 Lj0g3v0337139 Lj4g3v1440850 Lj3g3v2665440 Lj1g3v0244390 Lj2g3v2843740 Lj1g3v4140640 Lj1g3v2925250 Lj3g3v1631730 Lj6g3v1239500 Lj4g3v0484030 Lj0g3v0023919 Lj0g3v0132259 Lj3g3v2718820
Lj0g3v0294999 Lj0g3v0276289 Lj1g3v2429750 Lj2g3v1022760 Lj0g3v0216829 Lj0g3v0023929 Lj0g3v0101009 Lj6g3v0028890 Lj1g3v2940660 Lj2g3v3337190 Lj2g3v1455150 Lj0g3v0315449 Lj0g3v0277649 Lj1g3v3933500 Lj1g3v2429760 Lj0g3v0325489 Lj1g3v4082100 Lj2g3v2002770 Lj2g3v0776990 Lj0g3v0254519 Lj1g3v4048430 Lj0g3v0174429 Lj1g3v2265100 Lj5g3v2302600 Lj4g3v2265110
Lj0g3v0299069 Lj0g3v0331579 Lj1g3v0569200 Lj5g3v2302650 Lj4g3v0072420 Lj1g3v0095310 Lj4g3v2605950 Lj0g3v0244169 Lj0g3v0172879 Lj4g3v3002420 Lj0g3v0352279 Lj6g3v0815820 Lj0g3v0186309 Lj1g3v4815440 Lj2g3v0533680 Lj0g3v0046959 Lj6g3v0315110 Lj0g3v0181679 Lj0g3v0349889 Lj0g3v0275029 Lj3g3v2027310 Lj0g3v0110489 Lj6g3v1692960 Lj1g3v3754830 Lj4g3v3114620
Lj6g3v1329780 Lj2g3v2001960 Lj5g3v0108390 Lj1g3v1318170 Lj6g3v0927030 Lj0g3v0056999 Lj5g3v1014690 Lj0g3v0290399 Lj0g3v0251339 Lj4g3v0654260 Lj3g3v2575560 Lj2g3v1550480 Lj6g3v1653350 Lj0g3v0080159 Lj2g3v0740630 Lj0g3v0331679 Lj6g3v1692790 Lj5g3v0746950 Lj0g3v0096019 Lj4g3v3114860 Lj6g3v1709490 Lj0g3v0309409 Lj1g3v0052540 Lj3g3v2027110 Lj0g3v0035769
Lj0g3v0059789 Lj4g3v0286060 Lj2g3v1984810 Lj1g3v1091130 Lj6g3v0057930 Lj1g3v2373650 Lj3g3v1983520 Lj2g3v0345090 Lj5g3v0108380 Lj1g3v0101540 Lj6g3v1916140 Lj6g3v0608270 Lj6g3v2274660 Lj0g3v0305529 Lj5g3v1177030 Lj2g3v0836920 Lj2g3v0635160 Lj0g3v0080899 Lj0g3v0315199 Lj6g3v2207010 Lj0g3v0095579 Lj4g3v1720880 Lj2g3v0126180 Lj0g3v0294009 Lj0g3v0076429
Lj5g3v0466000 Lj0g3v0145549 Lj4g3v0071030 Lj0g3v0048189 Lj5g3v0309010 Lj4g3v2692470 Lj1g3v0841440 Lj0g3v0111739 Lj0g3v0162189 Lj0g3v0190349 Lj4g3v1388370 Lj0g3v0292489 Lj2g3v0743190 Lj3g3v3363520 Lj5g3v0615360 Lj0g3v0035779 Lj4g3v0280820 Lj3g3v0290270 Lj0g3v0325039 Ljmitog3v0000480 Lj0g3v0256049 Lj3g3v1101660 Lj1g3v2299650 Lj0g3v0315669 Lj1g3v0416200
Lj5g3v0724630 Lj0g3v0331349 Lj3g3v0668940 Lj6g3v1078210 Lj2g3v0346200 Lj5g3v0841210 Lj3g3v3639650 Lj4g3v0654250 Lj0g3v0073449 Lj0g3v0057449 Lj4g3v0254350 Lj1g3v3465980 Lj0g3v0160199 Lj2g3v2878340 Lj4g3v1273640 Lj0g3v0188989 Lj5g3v1955670 Lj5g3v0975940 Lj0g3v0009939 Lj0g3v0181419 Lj1g3v5060510 Lj6g3v1915740 Lj0g3v0024419 Lj0g3v0081949 Lj3g3v3752180
Lj0g3v0312289 Lj1g3v0449020 Lj2g3v0914630 Lj3g3v0382760 Lj1g3v4578650 Lj0g3v0001839 Lj4g3v1221570 Lj2g3v0638030 Lj1g3v3381170 Lj0g3v0102749 Lj4g3v3114850 Lj6g3v0740010 Lj0g3v0341859 Lj1g3v3929290 Lj1g3v1526060 Lj3g3v2315520 Lj0g3v0285129 Lj0g3v0268939 Lj5g3v2292630 Lj4g3v1880530 Lj0g3v0041349 Lj0g3v0080769 Lj3g3v1378370 Lj6g3v1692980 Lj1g3v2071040
Lj4g3v0771130 Lj2g3v2509020 Lj1g3v4288760 Lj1g3v3975060 Lj5g3v2302510 Lj1g3v2371120 Lj2g3v0661410 Lj1g3v2634050 Lj0g3v0048159 Lj6g3v0635180 Lj1g3v3317480 Lj1g3v2113660 Lj2g3v1227790 Lj0g3v0301029 Lj0g3v0207739 Lj0g3v0265229 Lj0g3v0315459 Lj0g3v0255459 Lj3g3v0718620 Lj3g3v2994540 Lj0g3v0036009 Lj0g3v0190289 Lj0g3v0189369 Lj4g3v3115000 Lj3g3v0290430
Lj4g3v1440950 Lj0g3v0324419 Lj0g3v0197349 Lj2g3v0854160 Lj1g3v2580570 Lj0g3v0057569 Lj0g3v0048679 Lj6g3v1970210 Lj1g3v2924220 Lj5g3v1073850 Lj0g3v0284009 Lj1g3v0411310 Lj1g3v3477180 Lj0g3v0112459 Lj4g3v2528110 Lj0g3v0004619 Lj2g3v0717050 Lj2g3v3245700 Ljmitog3v0000750 Lj2g3v1550180 Lj2g3v3007480 Lj2g3v2925120 Lj3g3v1663470 Lj2g3v0632680 Lj0g3v0330199
Lj0g3v0217839 Lj1g3v2977090 Lj0g3v0153059 Lj0g3v0152979 Lj1g3v0514190 Lj0g3v0240569 Lj0g3v0202339 Lj1g3v2809320 Lj0g3v0243259 Lj0g3v0009769 Lj3g3v2823230 Lj3g3v0336720 Lj0g3v0081719 Lj0g3v0223769 Lj2g3v0126170 Lj1g3v0244510 Lj4g3v2742900 Lj0g3v0260289 Lj4g3v1596990 Lj0g3v0174029 Lj0g3v0096869 Lj0g3v0243699 Lj0g3v0054419 Lj1g3v1233770.2 Lj2g3v0075260
Lj0g3v0147759 Lj3g3v0965920 Lj4g3v0286250 Lj5g3v1697850 Lj1g3v0416410 Lj0g3v0215579 Lj0g3v0265239 Lj4g3v0409480 Lj4g3v1876870 Lj0g3v0098719 Lj0g3v0038689 Lj0g3v0264069 Lj5g3v1955590 Lj4g3v2730340 Lj5g3v0921030 Lj5g3v1605550 Lj1g3v3978210 Lj1g3v0263030 Lj4g3v3114540 Lj0g3v0141809 Lj1g3v0244420 Lj0g3v0207729 Lj5g3v1695640 Lj6g3v1077240 Lj5g3v1530030
Lj3g3v2341030 Lj0g3v0170969 Lj0g3v0348549 Lj0g3v0133549 Lj0g3v0223759 Lj0g3v0143379 Lj3g3v2168440 Lj0g3v0102689 Lj2g3v1349510 Lj1g3v0415060 Lj0g3v0102839 Lj3g3v2576080 Lj0g3v0060079 Lj1g3v4578480 Lj4g3v0336590 Lj2g3v0561290 Lj0g3v0020399 Lj6g3v1879950 Lj5g3v0975510 Lj0g3v0120549 Lj0g3v0120179 Lj5g3v0308970 Lj1g3v1380950 Lj2g3v0637010 Lj3g3v3476800
Lj1g3v3330650 Lj0g3v0313119 Lj5g3v1955120 Lj4g3v0575360 Lj6g3v1093350 Lj4g3v2096040 Lj1g3v3381020 Lj1g3v0639740 Lj1g3v4806350 Lj6g3v1995820 Lj2g3v2510030 Lj1g3v4901100 Lj4g3v1273630 Lj6g3v0937040 Lj0g3v0080619 Lj3g3v3336330 Lj5g3v2258390 Lj4g3v0177480 Lj1g3v0052080 Lj0g3v0021339 Lj4g3v2139590 Lj3g3v0965930 Lj0g3v0224409 Lj2g3v1550490 Lj5g3v1699180
Lj2g3v1058110 Lj0g3v0147609 Lj5g3v2302680 Lj0g3v0325079 Lj5g3v1793530 Lj5g3v1955280 Lj2g3v1024230 Lj3g3v2851240 Lj3g3v1507230 Lj0g3v0040559 Lj0g3v0213409 Lj2g3v2997240 Lj0g3v0351809 Lj0g3v0192339 Lj0g3v0059799 Lj2g3v3335050 Lj0g3v0081359 Lj0g3v0058449 Lj3g3v1981260 Lj0g3v0056439 Lj3g3v2341060 Lj0g3v0096069 Lj0g3v0302849 Lj1g3v3929300 Lj3g3v0681710
Lj5g3v1811100 Lj1g3v4984120 Lj1g3v4591050 Lj1g3v0414850 Lj0g3v0048689 Lj3g3v1855500 Lj2g3v0632830 Lj6g3v0753090.2 Lj4g3v2753030 Lj5g3v2029580 Lj3g3v2576080.3 Lj4g3v0166430 Lj0g3v0083729 Lj1g3v2534840 Lj0g3v0267899 Lj1g3v3642120 Lj2g3v1349420.3 Lj5g3v2027250 Lj4g3v0484040 Lj0g3v0206429 Lj0g3v0174589 Lj0g3v0327529 Lj0g3v0163919 Lj6g3v2017480 Lj1g3v2534860
Lj1g3v1755620 Lj0g3v0158759 Lj6g3v1693470 Lj2g3v2659350 Lj5g3v1605680 Lj1g3v3976120 Lj0g3v0170079 Lj2g3v0824660 Lj3g3v2315510 Lj0g3v0092259 Lj0g3v0001759 Lj2g3v1984800 Lj1g3v3705150 Lj1g3v1584660 Lj3g3v2635560 Lj3g3v2927380 Lj5g3v1853490 Lj0g3v0050669 Lj5g3v1301240 Lj1g3v0465610 Lj4g3v1893190 Lj6g3v2043280 Lj0g3v0192159

Targets with a motif in a conserved element (2738):
Lj0g3v0314909 Lj0g3v0285259 Lj0g3v0326799 Lj0g3v0311059 Lj5g3v1598560 Lj0g3v0359529 Lj0g3v0303889 Lj0g3v0307319 Lj0g3v0291989 Lj3g3v1591620 Lj0g3v0294309 Lj0g3v0135269 Lj0g3v0324229 Lj0g3v0314629 Lj0g3v0362999 Lj1g3v1290370 Lj0g3v0348879 Lj0g3v0309859 Lj4g3v2727210 Lj0g3v0115169 Lj0g3v0331859 Lj0g3v0321849 Lj5g3v0657080 Lj0g3v0343149 Lj6g3v1995950
Lj0g3v0302969 Lj0g3v0344419 Ljchlorog3v0013020 Lj1g3v0808640 Lj0g3v0276199 Lj3g3v2875720 Lj0g3v0268479 Lj4g3v0213610 Lj0g3v0253389 Lj0g3v0312179 Lj5g3v0279070 Lj6g3v0528280 Lj1g3v1318140 Lj0g3v0127649 Ljmitog3v0000890 Lj0g3v0354109 Lj4g3v2266290 Lj0g3v0360919 Lj0g3v0319419 Lj0g3v0353069 Lj0g3v0309709 Lj5g3v0265840 Lj2g3v1925720 Lj0g3v0297559 Lj4g3v2406440
Lj0g3v0312939 Lj0g3v0331589 Lj0g3v0309989 Lj6g3v0922040 Lj0g3v0327559 Lj2g3v0062030 Lj0g3v0055379 Lj0g3v0308719 Lj0g3v0323989 Lj0g3v0330959 Lj0g3v0136969 Lj0g3v0351539 Lj0g3v0291829 Lj0g3v0305169 Lj0g3v0109299 Lj0g3v0096879 Lj0g3v0324469 Lj0g3v0337909 Lj0g3v0349389 Lj3g3v2388710 Lj3g3v0139620 Lj2g3v2001940 Lj0g3v0359469 Lj3g3v3527390 Lj0g3v0081319
Lj0g3v0013879 Lj0g3v0332709 Lj0g3v0324729 Lj2g3v3071920 Ljchlorog3v0013070 Lj0g3v0308089 Lj0g3v0109839 Lj0g3v0265979 Lj0g3v0303119 Lj3g3v0951110 Lj0g3v0353039 Lj1g3v4898000 Lj2g3v2089760 Lj0g3v0330919 Lj0g3v0055259 Lj0g3v0131659 Lj0g3v0334499 Lj0g3v0355839 Lj0g3v0354769 Lj0g3v0304609 Lj1g3v1169700 Lj0g3v0293509 Lj0g3v0326899 Lj1g3v0095180 Lj3g3v0312100
Lj1g3v2265060 Lj1g3v2938540 Lj0g3v0319959 Lj0g3v0354879 Lj3g3v2905160 Lj2g3v1378930 Lj0g3v0330219 Lj0g3v0359309 Lj2g3v0856580 Lj6g3v0280850 Lj3g3v2200270 Lj0g3v0324049 Lj4g3v1319240 Lj0g3v0350309 Lj3g3v2515300 Lj6g3v1693350 Lj0g3v0007479 Lj0g3v0341119 Lj0g3v0304119 Lj0g3v0258569 Lj0g3v0172209 Lj2g3v1695340 Lj4g3v0668090 Lj4g3v2990080 Lj0g3v0339929
Lj2g3v3319320 Lj3g3v1461470 Lj0g3v0330829 Lj0g3v0016519 Lj0g3v0322729 Lj2g3v3302440 Lj0g3v0297909 Lj0g3v0337329 Lj0g3v0317589 Lj4g3v1933280 Lj0g3v0310379 Lj0g3v0325939 Lj0g3v0053449 Lj6g3v1418070 Lj0g3v0051159 Lj4g3v2539420 Lj0g3v0337449 Lj0g3v0347809 Lj0g3v0309739 Lj0g3v0334009 Lj3g3v0462310 Lj0g3v0348009 Lj4g3v1597040 Lj0g3v0278949 Lj4g3v3114870
Lj0g3v0316939 Lj0g3v0318179 Lj0g3v0129989 Lj0g3v0327319 Lj0g3v0303099 Lj6g3v1824240 Lj0g3v0310389 Lj1g3v2036560 Lj0g3v0300069 Lj4g3v2139390 Lj2g3v0914170 Lj0g3v0356859 Lj0g3v0296639 Lj0g3v0140389 Lj0g3v0330359 Lj0g3v0027999 Lj0g3v0357619 Lj0g3v0355879 Lj0g3v0305309 Ljmitog3v0000210 Lj0g3v0310349 Lj0g3v0187469 Lj0g3v0336459 Lj0g3v0310449 Lj0g3v0302159
Lj0g3v0214459 Lj6g3v2156560 Lj0g3v0043349 Lj0g3v0356369 Lj1g3v4752760 Lj2g3v2748770 Lj5g3v1888380 Lj0g3v0292849 Lj4g3v1774830 Lj0g3v0301969 Lj0g3v0280899 Lj4g3v0119850 Lj0g3v0299599 Lj0g3v0209609 Lj0g3v0144849 Lj2g3v3337350 Lj4g3v1585890 Lj0g3v0333459 Lj0g3v0335579 Lj0g3v0331399 Lj0g3v0364329 Lj5g3v0878190 Lj0g3v0016469 Lj0g3v0289479 Lj0g3v0325519
Lj0g3v0346299 Lj2g3v0126160 Lj0g3v0337019 Lj4g3v0879150 Lj1g3v2742300 Lj0g3v0346149 Lj0g3v0315519 Lj2g3v1612050 Lj3g3v1541410 Lj0g3v0336439 Lj0g3v0307839 Lj5g3v0528990 Lj0g3v0358799 Lj0g3v0304499 Lj0g3v0339429 Lj1g3v4897970 Lj4g3v0985720 Lj0g3v0361129 Lj0g3v0088039 Lj0g3v0300719 Lj2g3v0824730 Lj0g3v0301799 Lj1g3v5034940 Lj0g3v0296909 Lj5g3v0724690
Lj0g3v0005119 Lj0g3v0345799 Lj0g3v0338409 Lj2g3v2001740 Lj6g3v1887870 Lj0g3v0311429 Lj0g3v0357289 Lj0g3v0201099 Lj0g3v0254189 Lj0g3v0296689 Lj4g3v3114060 Lj0g3v0117979 Lj6g3v2017430 Lj4g3v1440920 Lj0g3v0298599 Lj0g3v0315279 Lj1g3v2657200 Lj0g3v0330769 Lj0g3v0328169 Lj0g3v0342259 Lj4g3v1388450 Lj0g3v0321019 Lj0g3v0323229 Lj0g3v0156109 Lj0g3v0300499
Lj0g3v0297499 Lj0g3v0340819 Lj0g3v0297949 Lj0g3v0351259 Lj0g3v0113689 Lj0g3v0294489 Lj0g3v0303629 Ljchlorog3v0001290 Lj0g3v0248049 Lj2g3v1242260 Lj0g3v0339239 Lj1g3v3456450 Lj0g3v0362869 Lj1g3v4578470 Lj1g3v4590740 Lj6g3v1318460 Lj1g3v0651860 Lj1g3v3891960 Lj5g3v0528870 Lj1g3v3137840 Lj3g3v3690060 Lj0g3v0362119 Lj4g3v0343320 Lj0g3v0189289 Lj0g3v0305549
Lj0g3v0318629 Lj0g3v0341359 Lj0g3v0310749 Lj6g3v1318490 Lj0g3v0351509 Lj0g3v0304749 Lj4g3v1586950 Lj1g3v3389010 Lj0g3v0351979 Lj0g3v0100899 Lj0g3v0301559 Lj0g3v0359049 Lj0g3v0289759 Lj0g3v0297059 Lj0g3v0292269 Lj2g3v2183240 Lj0g3v0217479 Lj0g3v0318559 Lj0g3v0051179 Lj0g3v0360279 Lj0g3v0336549 Lj0g3v0326149 Lj0g3v0328389 Lj0g3v0336559 Lj0g3v0338649
Lj5g3v0845580 Lj4g3v2140270 Lj0g3v0295489 Lj0g3v0344829 Lj1g3v2068670 Lj0g3v0073609 Lj6g3v2017420 Lj0g3v0316279 Lj3g3v1294610 Lj0g3v0316929 Lj0g3v0329219 Lj0g3v0028619 Lj4g3v1464070 Lj0g3v0319669 Lj0g3v0300569 Lj0g3v0158279 Lj5g3v1171060 Lj0g3v0337479 Lj0g3v0316819 Lj0g3v0346979 Lj0g3v0305109 Lj0g3v0311649 Lj0g3v0362449 Lj3g3v0462060 Lj0g3v0331499
Lj0g3v0253889 Lj0g3v0360499 Lj0g3v0322209 Lj2g3v2691270 Lj5g3v2057470 Lj0g3v0059069 Lj5g3v0769570 Lj2g3v2937450 Lj3g3v2188200 Lj0g3v0320069 Lj0g3v0329249 Lj1g3v0525420 Lj0g3v0347909 Lj4g3v0473790 Lj3g3v2875870 Lj2g3v2704420 Lj0g3v0361209 Lj0g3v0362989 Lj4g3v0213530 Lj0g3v0337959 Lj0g3v0122329 Lj4g3v1450980 Lj0g3v0197629 Lj0g3v0326859 Lj4g3v0072330
Lj0g3v0303299 Lj3g3v2385380 Lj0g3v0320969 Lj5g3v0218100 Lj0g3v0358769 Lj0g3v0345559 Lj0g3v0310609 Lj0g3v0003999 Lj0g3v0290109 Lj0g3v0355519 Lj1g3v1649030 Lj0g3v0299579 Lj3g3v0429460 Lj1g3v4983060 Lj0g3v0342369 Lj4g3v0959990 Lj0g3v0329989 Lj5g3v0642700 Lj5g3v1415330 Lj1g3v5020970 Lj0g3v0313869 Lj0g3v0293009 Lj3g3v2661380 Lj0g3v0318329 Lj3g3v2200280
Lj0g3v0028569 Lj4g3v2401040 Lj0g3v0303619 Lj0g3v0298709 Lj0g3v0052789 Lj0g3v0328329 Lj0g3v0359819 Lj1g3v1290530 Lj0g3v0351669 Lj0g3v0294759 Lj0g3v0344189 Lj4g3v0095170 Lj3g3v2185890 Lj0g3v0354099 Lj0g3v0336209 Lj1g3v2536110 Ljchlorog3v0011040 Lj0g3v0317919 Lj0g3v0322319 Lj0g3v0363339 Lj4g3v2106180 Lj0g3v0038809 Lj0g3v0294829 Lj0g3v0339809 Lj0g3v0351819
Lj0g3v0172889 Lj0g3v0356699 Lj0g3v0354739 Lj0g3v0067119 Lj0g3v0333969 Lj0g3v0318839 Lj3g3v0741510 Lj0g3v0304859 Lj4g3v0473780 Lj0g3v0318459 Lj0g3v0219079 Lj0g3v0101799 Lj2g3v1154150 Lj0g3v0360239 Lj0g3v0305659 Lj0g3v0364119 Lj0g3v0291669 Lj0g3v0076099 Lj4g3v1559460 Lj0g3v0324109 Lj0g3v0316139 Lj0g3v0335019 Lj1g3v2139650 Lj0g3v0336089 Lj0g3v0328859
Lj5g3v2056270 Lj0g3v0345389 Lj0g3v0323619 Lj6g3v1093710 Lj0g3v0330789 Lj6g3v0920210 Lj0g3v0321179 Lj0g3v0324259 Lj4g3v0473750 Lj0g3v0357319 Lj0g3v0299449 Lj0g3v0350879 Lj0g3v0052579 Lj1g3v3979410 Lj1g3v3932460 Lj0g3v0185229 Lj2g3v1828800 Lj3g3v1014360 Lj0g3v0215929 Lj0g3v0299269 Lj4g3v0214120 Lj0g3v0272789.2 Lj0g3v0281329 Lj0g3v0356709 Lj0g3v0309209
Lj0g3v0264259 Lj0g3v0314919 Lj0g3v0289139 Lj0g3v0289409 Lj1g3v0295860 Lj0g3v0303409 Lj0g3v0294619 Lj2g3v1575440 Lj0g3v0356819 Lj3g3v2484080 Lj0g3v0196679 Lj1g3v1798460 Lj0g3v0350849 Lj0g3v0085979 Lj0g3v0338569 Lj6g3v0925890 Lj4g3v2140120 Lj0g3v0321539 Lj0g3v0350649 Lj1g3v4419970 Lj0g3v0318469 Lj0g3v0357039 Lj0g3v0185409 Lj0g3v0108179 Lj0g3v0005129
Lj2g3v0483900 Lj0g3v0140019 Lj0g3v0331549 Lj3g3v1831980 Lj0g3v0303179 Lj0g3v0206599 Lj0g3v0363049 Lj0g3v0355569 Lj4g3v2295520 Lj2g3v0777260 Lj4g3v2373710 Lj5g3v0110920 Lj0g3v0316779 Lj0g3v0362339 Lj6g3v0521720 Lj1g3v4483370 Lj0g3v0291719 Lj0g3v0342969 Lj2g3v2221850 Lj0g3v0293249 Lj0g3v0307569 Lj2g3v2827800 Lj0g3v0120659 Lj4g3v2883340 Lj0g3v0315689
Lj6g3v1318500 Lj0g3v0026939 Lj4g3v0119910 Lj0g3v0306529 Lj0g3v0298439 Lj5g3v1813900 Lj0g3v0301769 Lj0g3v0153849 Lj3g3v0826120 Lj0g3v0292029 Lj0g3v0219219 Lj1g3v5031280 Lj0g3v0296759 Lj0g3v0363169 Lj0g3v0325179 Lj3g3v1295890 Lj0g3v0350089 Lj3g3v2661520 Lj1g3v2612690 Lj1g3v4835130 Lj0g3v0310589 Lj4g3v2263940 Lj0g3v0299139 Lj0g3v0326089 Lj0g3v0197649
Lj0g3v0339989 Lj5g3v1602320 Lj0g3v0292769 Lj0g3v0109229 Lj2g3v3022930 Lj2g3v2101930 Lj0g3v0017119 Lj0g3v0344499 Lj0g3v0330309 Lj1g3v2095500 Lj4g3v1880290 Lj4g3v3014660 Lj0g3v0322119 Lj0g3v0362879 Lj0g3v0327899 Lj0g3v0301209 Lj2g3v2661510 Lj0g3v0304389 Lj0g3v0347639 Lj0g3v0298629 Lj2g3v1646570 Lj0g3v0212629 Lj0g3v0303049 Lj1g3v2301880 Lj1g3v4451580
Lj3g3v2613490 Lj0g3v0353559 Lj1g3v4048440 Lj0g3v0229899 Lj0g3v0290469 Lj2g3v1548430 Lj1g3v3902620 Ljchlorog3v0013040 Lj0g3v0363729 Lj0g3v0067619 Lj2g3v3072930 Lj1g3v1316860 Lj3g3v0201900 Lj0g3v0362589 Lj0g3v0361969 Lj0g3v0339509 Lj0g3v0053439 Lj0g3v0350809 Lj3g3v2661010 Lj3g3v2927370 Lj5g3v0657090 Lj0g3v0315169 Lj0g3v0363009 Lj0g3v0325319 Lj0g3v0172599
Lj0g3v0121669 Lj2g3v1467860 Lj0g3v0306339 Lj1g3v3384650 Lj0g3v0300579 Lj0g3v0055019 Lj0g3v0291129 Lj0g3v0280879 Lj1g3v1183580 Lj3g3v2437570 Lj5g3v1850250 Lj0g3v0317519 Lj0g3v0344579 Lj0g3v0304149 Lj1g3v3552710 Lj1g3v0001070 Lj0g3v0290389 Lj0g3v0320159 Lj3g3v2661000 Lj4g3v1600420 Lj3g3v3033260 Lj0g3v0199469 Lj0g3v0351589 Lj2g3v0415240 Lj1g3v1316920
Lj5g3v0134300 Lj1g3v2632960 Lj0g3v0316509 Lj0g3v0060599 Lj0g3v0350369 Lj0g3v0306659 Lj0g3v0062189 Lj0g3v0338479 Lj0g3v0129549 Lj1g3v4765050 Lj0g3v0351249 Lj0g3v0330599 Lj0g3v0363769 Lj0g3v0042159 Lj1g3v0453350 Lj0g3v0341959 Lj0g3v0354539 Lj4g3v0450160 Lj4g3v1332640 Lj5g3v1851680 Lj0g3v0331509 Lj0g3v0363959 Lj5g3v0845590 Lj0g3v0348279 Lj0g3v0323919
Lj0g3v0363549 Lj4g3v2575010 Lj0g3v0351549 Lj0g3v0300299 Ljchlorog3v0011520 Lj3g3v0821290 Lj0g3v0311569 Lj2g3v1252590 Lj3g3v0370450 Lj0g3v0109049 Lj1g3v1787430 Lj0g3v0326489 Lj0g3v0352789 Lj3g3v1132610 Lj4g3v1330880 Lj0g3v0325199 Lj0g3v0292109 Lj0g3v0322509 Lj3g3v3386870 Lj0g3v0298019 Lj0g3v0243419 Lj0g3v0340029 Lj0g3v0321399 Lj0g3v0217639 Lj0g3v0087089
Lj0g3v0291729 Lj5g3v0089490 Lj3g3v2662060 Lj5g3v0065670 Lj0g3v0316799 Lj0g3v0051129 Lj2g3v1695210 Lj0g3v0336029 Lj0g3v0311959 Lj0g3v0362849 Lj0g3v0244719 Lj0g3v0322799 Lj0g3v0323569 Lj5g3v2258560 Lj4g3v0588830 Lj0g3v0347389 Lj0g3v0288929 Lj0g3v0333829 Lj0g3v0338779 Lj1g3v4864240 Lj3g3v1132450 Lj6g3v1693300 Lj0g3v0315209 Lj3g3v0427320 Lj1g3v3642070
Lj0g3v0312489 Lj1g3v4107170 Lj0g3v0052769 Lj0g3v0294239 Lj0g3v0153759 Lj0g3v0241119 Lj0g3v0333999 Lj0g3v0111919 Lj3g3v2660960 Lj0g3v0345569 Lj0g3v0325749 Lj0g3v0352869 Lj0g3v0294819 Lj0g3v0346579 Lj0g3v0353979 Lj0g3v0311279 Lj4g3v2139380 Lj1g3v3902810 Lj0g3v0341209 Lj0g3v0335429 Lj0g3v0358009 Lj0g3v0333779 Lj0g3v0326049 Lj0g3v0291369 Lj6g3v0758880
Lj3g3v3006180 Lj0g3v0359809 Lj4g3v1932110 Lj0g3v0358149 Lj3g3v2174810 Lj0g3v0296979 Lj0g3v0343389 Lj0g3v0086109 Lj1g3v0672140 Lj0g3v0310039 Lj5g3v2302530 Lj2g3v1801880 Lj0g3v0331329 Lj4g3v0620360 Lj1g3v3552720 Lj0g3v0353689 Lj0g3v0339769 Lj3g3v1294620 Lj4g3v2215400 Lj4g3v0153790 Lj0g3v0324449 Lj0g3v0313469 Lj0g3v0319539 Lj5g3v1135070 Lj1g3v4898020
Lj0g3v0293869 Lj6g3v2043100 Lj0g3v0332689 Lj5g3v2029700 Lj0g3v0359219 Lj0g3v0332959 Lj0g3v0294899 Lj0g3v0335789 Lj0g3v0343969 Lj6g3v0753150 Lj0g3v0336049 Lj0g3v0355579 Lj0g3v0290919 Lj6g3v0523790 Lj0g3v0302939 Lj2g3v1705390 Lj0g3v0363439 Lj1g3v4590890 Lj0g3v0335179 Lj4g3v2742840 Lj0g3v0317649 Lj0g3v0259019 Lj0g3v0353589 Lj1g3v1733490 Lj0g3v0323849
Lj0g3v0299479 Lj1g3v1306850 Lj4g3v2692450 Lj1g3v0579500 Lj0g3v0337779 Lj4g3v0445470 Lj3g3v3376170 Lj0g3v0308919 Lj0g3v0357199 Lj0g3v0292539 Lj2g3v1985240 Lj0g3v0343849 Lj2g3v1877700 Lj0g3v0308059 Lj0g3v0316499 Lj4g3v1200810 Lj0g3v0055639 Lj1g3v1289030 Lj0g3v0290889 Lj0g3v0356139 Lj0g3v0332099 Lj0g3v0155229 Lj0g3v0294919 Lj4g3v0213500 Lj0g3v0321529
Lj0g3v0326629 Lj0g3v0336289 Lj0g3v0349209 Lj3g3v2875880 Lj0g3v0295849 Lj0g3v0291769 Lj0g3v0333059 Lj4g3v2192540 Ljchlorog3v0016160 Lj0g3v0153619 Lj4g3v1880300 Lj0g3v0356219 Lj0g3v0300209 Lj2g3v0856650 Lj4g3v1330920 Lj0g3v0191919 Lj0g3v0307949 Lj2g3v1968410 Lj0g3v0312139 Lj1g3v3381240 Lj3g3v3639640 Lj0g3v0363679 Lj0g3v0306259 Lj0g3v0309459 Lj0g3v0292289
Lj0g3v0356379 Lj0g3v0311379 Lj0g3v0289189 Lj0g3v0325869 Lj0g3v0302409 Lj2g3v2245130 Lj2g3v1437110 Lj4g3v0867550 Lj3g3v3527240 Lj2g3v1915590 Lj0g3v0352019 Lj6g3v2017630 Lj0g3v0337319 Lj0g3v0051169 Lj2g3v0345060 Lj4g3v1933300 Lj0g3v0309029 Lj0g3v0355699 Lj0g3v0295919 Lj4g3v0213550 Lj0g3v0351219 Lj4g3v0166390 Lj0g3v0358199 Lj6g3v0521710 Lj2g3v1968400
